Organism: Coffea canephora
Source: MapMan bin assignment (PLAZA 5.0)

Acid beta-fructofuranosidase (7):
Cc00_g15520, Cc04_g01850, Cc06_g06080, Cc06_g06090, Cc08_g10740, Cc08_g10750, Cc08_g10760

Acid beta-fructofuranosidase (2):
Cc02_g04180, Cc08_g12930

Alkaline (7):
Cc00_g06590, Cc00_g21200, Cc01_g09590, Cc02_g09920, Cc02_g16580, Cc02_g35310, Cc02_g39590

MapMan bin: Carbohydrate metabolism > sucrose metabolism > degradation > invertase activities
Identifier: 3.1.4.1
Parent bin: Carbohydrate metabolism > sucrose metabolism > degradation
Child terms with annotated genes: Carbohydrate metabolism > sucrose metabolism > degradation > invertase activities > acid beta-fructofuranosidase (CWIN) (7); Carbohydrate metabolism > sucrose metabolism > degradation > invertase activities > acid beta-fructofuranosidase (VIN) (2); Carbohydrate metabolism > sucrose metabolism > degradation > invertase activities > alkaline sucrose-specific invertase (CIN) (7)
